Organism: Oropetium thomaeum
Source: MapMan bin assignment (PLAZA 5.0)

Genes assigned to this bin (2):
- Ot_Chr1_g11438
- Ot_Chr2_g10796

MapMan bin: Cytoskeleton organisation > microfilament network > actin organisation > regulator protein (WALLIN)
Identifier: 20.2.3.3
Parent bin: Cytoskeleton organisation > microfilament network > actin organisation
